Gut microbiome atlas model msp_0794: Drug metabolism - other enzymes
Organism: Slackia isoflavoniconvertens (metagenomic species pangenome msp_0794)
9 reactions.
The model file names no subsystems; reactions are grouped by the subsystem or pathway that their identifiers have in BiGG, VMH, KEGG or MetaCyc, so a group may be only a fragment of its pathway.

- NH3 + Doxifluridine → H2O + H+ + 5'-Deoxy-5-fluorocytidine in the cytosol. 5'-deoxy-5-fluorocytidine aminohydrolase (EC 3.5.4.5), no gene assigned.
- Ribose 1-phosphate + 5-FU ⇌ Phosphate + H+ + 5-Fluorouridine in the cytosol. 5-fluorouridine:phosphate alpha-D-ribosyltransferase (EC 2.4.2.3), no gene assigned.
- PRPP + 5-FU → PPi + 5-Fluorouridine monophosphate in the cytosol. 5-fluorouridine monophosphate:diphosphate (EC 2.4.2.10), no gene assigned.
- ATP + Floxuridine → ADP + 5-Fluorodeoxyuridine monophosphate in the cytosol. ATP:5-fluorodeoxyuridine 5'-phosphotransferase (EC 2.7.1.21), no gene assigned.
- PRPP + Mercaptopurine ⇌ PPi + 6-Thioinosine 5'-monophosphate in the cytosol. 6-thioinosine 5'-monophosphate:diphosphate (EC 2.4.2.8), no gene assigned.
- H2O + NAD + 6-Thioinosine 5'-monophosphate ⇌ NADH + H+ + 6-Thioxanthine 5'-monophosphate in the cytosol. 6-thioinosine 5'-monophosphate:NAD+ oxidoreductase (EC 1.1.1.205), no gene assigned.
- PRPP + 6-Methylmercaptopurine → PPi + 6-Methylthioinosine-5'-monophosphate in the cytosol. 6-methylthiopurine 5'-monophosphate ribonucleotide:diphosphate (EC 2.4.2.8), no gene assigned.
- PRPP + Thioguanine ⇌ PPi + 6-Thioguanosine monophosphate in the cytosol. 6-thioguanosine monophosphate:diphosphate (EC 2.4.2.8), no gene assigned.
- PPi + AMP + L-Glutamate + H+ + 6-Thioguanosine monophosphate → H2O + ATP + L-Glutamine + 6-Thioxanthine 5'-monophosphate in the cytosol. 6-thioxanthine 5'-monophosphate:L-glutamine amido-ligase (EC 6.3.5.2), no gene assigned.